EMBL GEMs Shimia haliotis DSM 28453: Fatty acid activation
Organism: Shimia haliotis DSM 28453
3 reactions and 6 genes.
The model file names no subsystems; reactions are grouped by the subsystem or pathway that their identifiers have in BiGG, VMH, KEGG or MetaCyc, so a group may be only a fragment of its pathway.

1. Fatty acid  CoA ligase  hexadecanoate (FACOAL160), EC 6.2.1.3
   ATP + CoA + Hexadecanoate (n-C16:0) -> AMP + Palmitoyl-CoA (n-C16:0CoA) + Diphosphate  (cytosol)
   Genes: WP_093322139.1 or WP_093323393.1 or WP_093323669.1 or WP_093323815.1 or WP_093324123.1 or WP_093325130.1

2. Fatty acid  CoA ligase  hexadecenoate (FACOAL161)
   ATP + CoA + Hexadecenoate (n-C16:1) -> AMP + Hexadecenoyl-CoA (n-C16:1CoA) + Diphosphate  (cytosol)
   Genes: WP_093322139.1 or WP_093323393.1 or WP_093323815.1

3. Fatty acid  CoA ligase  octadecenoate (FACOAL181)
   ATP + CoA + Octadecenoate (n-C18:1) -> AMP + Octadecenoyl-CoA (n-C18:1CoA) + Diphosphate  (cytosol)
   Genes: WP_093322139.1 or WP_093323393.1 or WP_093323815.1